MIRBASE_MIR8710
Gossypium raimondii, PlantGSEA

Predicted targets of miR8710

Genes (6):
Gorai.001G077900 Gorai.004G112700 Gorai.004G213600 Gorai.008G182800 Gorai.010G033700 Gorai.012G124200
